Vitamin D Deficiency
Mus musculus, Rat Genome Database disease ontology annotations

A nutritional condition produced by a deficiency of VITAMIN D in the diet, insufficient production of vitamin D in the skin, inadequate absorption of vitamin D from the diet, or abnormal conversion of vitamin D to its bioactive metabolites. It is manifested clinically as RICKETS in children and OSTEOMALACIA in adults. (From Cecil Textbook of Medicine, 19th ed, p1406)

Identifier: DOID:9006359
Synonyms: Vitamin D Deficiencies
Parent terms: is a Avitaminosis
Child terms with annotated genes: rickets (29)
Evidence codes: ISO sequence orthology

Genes annotated directly (19):
- Nr4a2 (nuclear receptor subfamily 4, group A, member 2): ISO PMID:28365874
- Ldlr (low density lipoprotein receptor): ISO PMID:26694996
- Lrp2 (low density lipoprotein receptor-related protein 2): ISO from CTD PMID:10052453
- Vcam1 (vascular cell adhesion molecule 1): ISO PMID:22677566
- Srebf2 (sterol regulatory element binding factor 2): ISO PMID:26694996
- Cyp24a1 (cytochrome P450, family 24, subfamily a, polypeptide 1): ISO PMID:25448751; ISO PMID:26694996
- Gc (vitamin D binding protein): ISO PMID:23076388; ISO PMID:25448751; ISO PMID:31814925 | susceptibility, ISO PMID:39599636
- Vdr (vitamin D (1,25-dihydroxyvitamin D3) receptor): ISO PMID:25448751; ISO from CTD PMID:9525346 | susceptibility, ISO PMID:30683615
- Hmgcr (3-hydroxy-3-methylglutaryl-Coenzyme A reductase): ISO PMID:26694996
- Bglap (bone gamma carboxyglutamate protein): ISO PMID:3105848
- Sult2a1 (sulfotransferase family 2A, dehydroepiandrosterone (DHEA)-preferring, member 1): ISO PMID:26694996
- Nadsyn1 (NAD synthetase 1): susceptibility, ISO PMID:22785457
- Insig2 (insulin induced gene 2): ISO PMID:26694996
- Retn (resistin): ISO PMID:21994008
- Dstyk (dual serine/threonine and tyrosine protein kinase): ISO from ClinVar PMID:27657687
- Slfn14 (schlafen 14): ISO from ClinVar PMID:25741868
- Cyp27b1 (cytochrome P450, family 27, subfamily b, polypeptide 1): ISO PMID:25448751 | susceptibility, ISO PMID:18476984
- Dhcr7 (7-dehydrocholesterol reductase): ISO PMID:31814925
- Cyp2r1 (cytochrome P450, family 2, subfamily r, polypeptide 1): ISO PMID:25448751; ISO PMID:31814925; ISO PMID:34906413

Further genes annotated to more specific terms (25):
Abcb11, Alpl, Arx, Atp6v0a4, Casr, Ccn6, Clcn5, Ctns, Dmp1, Enpp1, Ercc6, Fah, Fam20c, Fbn1, Fgf23, Gatm, Mepe, Ocrl, Phex, Pth, Pth1r, Slc34a1, Slc34a3, Srd5a3, Wdr72
